A KEGG organism pathway
Organism: Shewanella psychropiezotolerans (Prokaryotes > Bacteria > other Gammaproteobacteria > Shewanella)
Derived from the reference map by orthology, which does not show that the pathway is active here.
Only part of this genome's gene assignments is listed here.

Reactions:
* 1D-myo-Inositol 3-phosphate => myo-Inositol. 1D-myo-Inositol 3-phosphate + H2O <=> myo-Inositol + Orthophosphate (R01187, EC 3.1.3.25). Catalysed by myo-inositol-1(or 4)-monophosphatase: suhB (FM037_10575).
* 1-Phosphatidyl-D-myo-inositol => Inositol 1-phosphate. 1-Phosphatidyl-D-myo-inositol + H2O <=> Inositol 1-phosphate + 1,2-Diacyl-sn-glycerol (R03332, EC 3.1.4.3). Catalysed by phospholipase C: FM037_11125.
* Inositol 1-phosphate => myo-Inositol. Inositol 1-phosphate + H2O <=> myo-Inositol + Orthophosphate (R01185, EC 3.1.3.25). Catalysed by myo-inositol-1(or 4)-monophosphatase: suhB.
* 3-Oxopropanoate => Acetyl-CoA. 3-Oxopropanoate + CoA + NAD+ <=> Acetyl-CoA + CO2 + NADH + H+ (R00705, EC 1.2.1.18, 1.2.1.27). Catalysed by malonate-semialdehyde dehydrogenase (acetylating) / methylmalonate-semialdehyde dehydrogenase: FM037_05715, FM037_19760.
* 3-Oxopropanoate => Acetyl-CoA. 3-Oxopropanoate + CoA + NADP+ <=> Acetyl-CoA + CO2 + NADPH + H+ (R00706, EC 1.2.1.18). Catalysed by malonate-semialdehyde dehydrogenase (acetylating) / methylmalonate-semialdehyde dehydrogenase: FM037_05715, FM037_19760.
* Glycerone phosphate => D-Glyceraldehyde 3-phosphate. D-Glyceraldehyde 3-phosphate <=> Glycerone phosphate (R01015, EC 5.3.1.1). Catalysed by triosephosphate isomerase (TIM): FM037_06805.
* myo-Inositol 4-phosphate => myo-Inositol. myo-Inositol 4-phosphate + H2O <=> myo-Inositol + Orthophosphate (R01186, EC 3.1.3.25). Catalysed by myo-inositol-1(or 4)-monophosphatase: suhB.

This pathway is Inositol phosphate metabolism - Shewanella psychropiezotolerans.
KEGG pathway spsh00562
Class: Metabolism > Carbohydrate metabolism
